Pathway: Riboflavin metabolism - Candidatus Nitrosacidococcus tergens
KEGG pathway ntg00740
Organism: Candidatus Nitrosacidococcus tergens (Prokaryotes > Bacteria > other Gammaproteobacteria > Nitrosacidococcus)
Projected from a reference pathway through KEGG orthologs, so not all of it need apply to this organism.
Only part of this genome's gene assignments is listed here.
Class: Metabolism > Metabolism of cofactors and vitamins

## Riboflavin biosynthesis, plants and bacteria, GTP => riboflavin/FMN/FAD (module M00125, complete in this genome)
Step 1: GTP => 2,5-Diamino-6-(5-phospho-D-ribosylamino)pyrimidin-4(3H)-one. GTP + 4 H2O <=> Formate + 2,5-Diamino-6-(5-phospho-D-ribosylamino)pyrimidin-4(3H)-one + 2 Orthophosphate (R00425, EC 3.5.4.25). Catalysed by 3,4-dihydroxy 2-butanone 4-phosphate synthase / GTP cyclohydrolase II: ribB (NSCAC_0426).
Step 2: 2,5-Diamino-6-(5-phospho-D-ribosylamino)pyrimidin-4(3H)-one => 5-Amino-6-(5'-phosphoribosylamino)uracil. 2,5-Diamino-6-(5-phospho-D-ribosylamino)pyrimidin-4(3H)-one + H2O <=> 5-Amino-6-(5'-phosphoribosylamino)uracil + Ammonia (R03459, EC 3.5.4.26). Catalysed by diaminohydroxyphosphoribosylaminopyrimidine deaminase / 5-amino-6-(5-phosphoribosylamino)uracil reductase: ribD (NSCAC_0424).
Step 3: 5-Amino-6-(5'-phosphoribosylamino)uracil => 5-Amino-6-(5'-phospho-D-ribitylamino)uracil. 5-Amino-6-(5'-phospho-D-ribitylamino)uracil + NADP+ <=> 5-Amino-6-(5'-phosphoribosylamino)uracil + NADPH + H+ (R03458, EC 1.1.1.193). Catalysed by diaminohydroxyphosphoribosylaminopyrimidine deaminase / 5-amino-6-(5-phosphoribosylamino)uracil reductase: ribD.
Step 4: 5-Amino-6-(5'-phospho-D-ribitylamino)uracil => 5-Amino-6-(1-D-ribitylamino)uracil. Reaction R07280.
Step 5: New starting compound: D-Ribulose 5-phosphate => L-3,4-Dihydroxybutan-2-one 4-phosphate. D-Ribulose 5-phosphate <=> L-3,4-Dihydroxybutan-2-one 4-phosphate + Formate (R07281, EC 4.1.99.12). Catalysed by 3,4-dihydroxy 2-butanone 4-phosphate synthase / GTP cyclohydrolase II: ribB.
Step 6: 5-Amino-6-(1-D-ribitylamino)uracil + L-3,4-Dihydroxybutan-2-one 4-phosphate => 6,7-Dimethyl-8-(D-ribityl)lumazine. 5-Amino-6-(1-D-ribitylamino)uracil + L-3,4-Dihydroxybutan-2-one 4-phosphate <=> 6,7-Dimethyl-8-(D-ribityl)lumazine + 2 H2O + Orthophosphate (R04457, EC 2.5.1.78). Catalysed by 6,7-dimethyl-8-ribityllumazine synthase: ribE (NSCAC_0396).
Step 7: 6,7-Dimethyl-8-(D-ribityl)lumazine => Riboflavin. 2 6,7-Dimethyl-8-(D-ribityl)lumazine <=> Riboflavin + 5-Amino-6-(1-D-ribitylamino)uracil (R00066, EC 2.5.1.9). Catalysed by riboflavin synthase: ribE (NSCAC_0425).
Step 8: Riboflavin => FMN. ATP + Riboflavin <=> ADP + FMN (R00549, EC 2.7.1.26). Catalysed by riboflavin kinase / FMN adenylyltransferase: ribF (NSCAC_0418).
Step 9: FMN => FAD. ATP + FMN <=> Diphosphate + FAD (R00161, EC 2.7.7.2). Catalysed by riboflavin kinase / FMN adenylyltransferase: ribF.

## Further reactions
* Dimethylallyl phosphate + Reduced FMN => Prenylated FMNH2. Dimethylallyl phosphate + Reduced FMN <=> Prenylated FMNH2 + Orthophosphate (R11225, EC 2.5.1.129). Catalysed by flavin prenyltransferase: NSCAC_0331.

## Modules complete in this genome
* Riboflavin biosynthesis, plants and bacteria, GTP => riboflavin/FMN/FAD (M00125)
